MapMan bin: Chromatin organisation > post-translational histone modification > histone phosphorylation > protein kinase (Haspin)
Species: Digitaria exilis
Database: MapMan bin assignment (PLAZA 5.0)
Identifier: 12.3.5.3
Parent bin: Chromatin organisation > post-translational histone modification > histone phosphorylation

Genes assigned to this bin (2):
- Dexi2A01G0034590
- Dexi2B01G0033280
